MapMan bin: Vesicle trafficking > endocytic trafficking > ESCRT-mediated sorting > ESCRT-III complex > associated component VPS46/CHMP1
Species: Coffea canephora
Database: MapMan bin assignment (PLAZA 5.0)
Identifier: 22.4.1.3.5
Parent bin: Vesicle trafficking > endocytic trafficking > ESCRT-mediated sorting > ESCRT-III complex

Genes assigned to this bin (1):
- Cc04_g02220
